One subsystem of EMBL GEMs Bradyrhizobium lablabi GAS499, a genome-scale metabolic model of Bradyrhizobium lablabi GAS499: 5 reactions and 4 genes.
The model file names no subsystems; reactions are grouped by the subsystem or pathway that their identifiers have in BiGG, VMH, KEGG or MetaCyc, so a group may be only a fragment of its pathway.

reaction | equation | compartment | EC | gene rule | PMID
3-hydroxyacyl-CoA dehydratase (3-hydroxyisobutyryl-CoA) (mitochondria) | H2O + 2-Methylprop-2-enoyl-CoA => (S)-3-Hydroxyisobutyryl-CoA | cytosol | 4.2.1.17 | - | -
2 Methylprop 2 enoyl CoA  2 Methylbut 2 enoyl CoA | H2O + Trans-2-Methylbut-2-enoyl-CoA <=> (S)-3-Hydroxy-2-methylbutyryl-CoA | cytosol | 4.2.1.17 | WP_079537644.1 or WP_079545729.1 | -
3 hydroxyacyl CoA dehydrogenase  2 Methylacetoacetyl CoA | NAD+ + (S)-3-Hydroxy-2-methylbutyryl-CoA <=> H+ + NADH + 2-Methyl-3-acetoacetyl-CoA | cytosol | 1.1.1.35 | - | -
2-Methylacetyl-CoA thiolase | CoA + 2-Methyl-3-acetoacetyl-CoA => Acetyl-CoA + Propanoyl-CoA | cytosol | 2.3.1.9 | WP_079538986.1 or WP_079539893.1 | -
2-oxoisovalerate dehydrogenase (acylating; 3-methyl-2-oxopentanoate) | (S)-3-Methyl-2-oxopentanoate + CoA + NAD+ => CO2 + NADH + 2-Methylbutanoyl-CoA | cytosol | 1.2.1.25 | - | -

Subsystem: Valine, leucine and isoleucine degradation